A KEGG organism pathway
Organism: Thermococcus peptonophilus (Prokaryotes > Archaea > Methanobacteriota > Thermococcus)
Derived from the reference map by orthology, which does not show that the pathway is active here.
Only part of this genome's gene assignments is listed here.

Reactions
- L-Methionine => S-Adenosyl-L-methionine. Orthophosphate + Diphosphate + S-Adenosyl-L-methionine <=> ATP + L-Methionine + H2O (R00177, EC 2.5.1.6). Catalysed by S-adenosylmethionine synthetase: A0127_01980.

Name of this pathway: Biosynthesis of various plant secondary metabolites - Thermococcus peptonophilus
KEGG pathway tpep00999
Class: Metabolism > Biosynthesis of other secondary metabolites
